Menaquinone biosynthesis in Sinanaerobacter chloroacetimidivorans

Class: Quinol/quinone metabolism. Proteins placed by automatic annotation (unreviewed entries).

Other members. Genes: KCX82_05980 (A0A8J7VZ86), KCX82_12675 (A0A8J7W0U4)
